# Porphyrin metabolism - Lacticaseibacillus paracasei BL23
KEGG pathway lcb00860
Organism: Lacticaseibacillus paracasei BL23 (Prokaryotes > Bacteria > Bacilli > Lacticaseibacillus)
Genes are placed on KEGG's reference pathway by orthology. The organism may not use every step.
Class: Metabolism > Metabolism of cofactors and vitamins

Reactions:
Coproporphyrinogen III => Protoporphyrinogen IX. Coproporphyrinogen III + 2 S-Adenosyl-L-methionine <=> Protoporphyrinogen IX + 2 CO2 + 2 L-Methionine + 2 5'-Deoxyadenosine (R06895, EC 1.3.98.3). Catalysed by oxygen-independent coproporphyrinogen III oxidase: hemN (LCABL_17810).
Protoporphyrin => Heme. Protoporphyrin + Fe2+ <=> Heme + 2 H+ (R00310, EC 4.98.1.1). Catalysed by protoporphyrin/coproporphyrin ferrochelatase: hemH (LCABL_21650).
Cob(II)yrinate a,c diamide => Adenosyl cobyrinate a,c diamide. 2 ATP + 2 Cob(II)yrinate a,c diamide + [Reduced NADPH---hemoprotein reductase] <=> 2 Triphosphate + 2 Adenosyl cobyrinate a,c diamide + [Oxidized NADPH---hemoprotein reductase] (R12184, EC 2.5.1.17). Catalysed by cob(I)alamin adenosyltransferase: yvqK (LCABL_24660).
Coproporphyrin III => Fe-coproporphyrin III. Fe-coproporphyrin III + 2 H+ <=> Coproporphyrin III + Fe2+ (R11329, EC 4.99.1.9). Catalysed by protoporphyrin/coproporphyrin ferrochelatase: hemH.
Cob(I)yrinate a,c diamide => Adenosyl cobyrinate a,c diamide. Cob(I)yrinate a,c diamide + ATP <=> Adenosyl cobyrinate a,c diamide + Triphosphate (R05220, EC 2.5.1.17). Catalysed by cob(I)alamin adenosyltransferase: yvqK.
Cob(I)alamin => Cobamide coenzyme. ATP + Cob(I)alamin <=> Triphosphate + Cobamide coenzyme (R01492, EC 2.5.1.17). Catalysed by cob(I)alamin adenosyltransferase: yvqK.
Cobinamide => Adenosyl cobinamide. ATP + Cobinamide <=> Triphosphate + Adenosyl cobinamide (R07268, EC 2.5.1.17). Catalysed by cob(I)alamin adenosyltransferase: yvqK.
